Organism: Tepidibacter formicigenes DSM 15518. Proteins placed by automatic annotation (unreviewed entries).

Member: phosphate propanoyltransferase (EC 2.3.1.222). Genes: SAMN02744037_01467 (A0A1M6P5E3)
  propanoyl-CoA + phosphate = propanoyl phosphate + CoA [RHEA:28046]

Pathway: 1,2-propanediol degradation (polyol metabolism) in Tepidibacter formicigenes DSM 15518.
